# Teichoic acid biosynthesis - Winkia neuii subsp. anitrata
KEGG pathway wne00552
Organism: Winkia neuii subsp. anitrata (Prokaryotes > Bacteria > Actinomycetota > Winkia)
Projected from a reference pathway through KEGG orthologs, so not all of it need apply to this organism.
Only part of this genome's gene assignments is listed here.
Class: Metabolism > Glycan biosynthesis and metabolism

Teichoic acids (TAs) are a class of cell surface glycopolymers found in the cell wall of Gram-positive bacteria. They are anionic polymers consisting of glycerol phosphate (GroP) or ribitol phosphate (RboP) repeat units linked by phosphodiester bonds. There are two types of teichoic acids: wall teichoic acid (WTA), which is attached to peptidoglycan by a disaccharide linkage unit, and lipoteichoic acid (LTA), which is attached to the plasma membrane by the Glc-DAG anchor. The repat units of both WTA and LTA may further be modified by glycosyl residues and/or D-alanine esters, generating structural variations.

## Reactions
di-trans,poly-cis-Undecaprenyl diphosphate => di-trans,poly-cis-Undecaprenyl phosphate. di-trans,poly-cis-Undecaprenyl diphosphate + H2O <=> di-trans,poly-cis-Undecaprenyl phosphate + Orthophosphate (R05627, EC 3.6.1.27). Catalysed by undecaprenyl-diphosphatase: PIG85_09790.
UDP-N-acetyl-D-glucosamine + di-trans,poly-cis-Undecaprenyl phosphate => N-Acetyl-alpha-D-glucosaminyl-diphospho-ditrans,octacis-undecaprenol. UDP-N-acetyl-D-glucosamine + di-trans,poly-cis-Undecaprenyl phosphate <=> N-Acetyl-alpha-D-glucosaminyl-diphospho-ditrans,octacis-undecaprenol + UMP (R12859, EC 2.7.8.33). Catalysed by UDP-GlcNAc:undecaprenyl-phosphate/decaprenyl-phosphate GlcNAc-1-phosphate transferase: PIG85_04160.
